# Predicted complex DENND4B-INPP5B-OCRL-PHETA1 and others
Organism: Homo sapiens
Complex Portal accession: CPX-21549

Components:
DENND4B (DENN domain-containing protein 4B, UniProt O75064)
INPP5B (Type II inositol 1,4,5-trisphosphate 5-phosphatase, UniProt P32019)
OCRL (Inositol polyphosphate 5-phosphatase OCRL, UniProt Q01968)
PHETA2 (Sesquipedalian-2, UniProt Q6ICB4)
PHETA1 (Sesquipedalian-1, UniProt Q8N4B1)
PLEKHJ1 (Pleckstrin homology domain-containing family J member 1, UniProt Q9NW61)

hu.MAP: huMAP3_03486.1
Evidence: machine learning method evidence used in automatic assertion (ECO:0008004)